EMBL GEMs Vibrio alginolyticus NBRC 15630 ATCC 17749: Starch and sucrose metabolism
Organism: Vibrio alginolyticus NBRC 15630 ATCC 17749
3 reactions and 2 genes.
The model file names no subsystems; reactions are grouped by the subsystem or pathway that their identifiers have in BiGG, VMH, KEGG or MetaCyc, so a group may be only a fragment of its pathway.

1. Beta-fructofuranosidase (FFSD1r)
   H2O + Alpha,alpha'-Trehalose 6-phosphate → D-Fructose + D-Glucose 6-phosphate  (cytosol)
   Genes: WP_017820358.1

2. Maltose 6  phosphate glucosidase (MAL6PG), EC 3.2.1.122
   H2O + Maltose 6'-phosphate → D-Glucose 6-phosphate + D-Glucose  (cytosol)
   Genes: WP_017820358.1

3. Alpha glucosidase (MALT), EC 3.2.1.20
   H2O + Maltose → 2 D-Glucose  (cytosol)
   Genes: WP_017820115.1

Genes: WP_017820358.1, WP_017820115.1